Organism: Shuttleworthella satelles DSM 14600. Proteins placed by automatic annotation (unreviewed entries).

Sub-pathway: (S)-dihydroorotate from bicarbonate
Step 1 of 3: carbamoyl-phosphate synthase (glutamine-hydrolyzing) (EC 6.3.5.5); glutaminase (EC 3.5.1.2). Genes: carA (GCWU000342_00916, C4GAG5)
  hydrogencarbonate + L-glutamine + 2 ATP + H2O = carbamoyl phosphate + L-glutamate + 2 ADP + phosphate + 2 H(+) [RHEA:18633]
  L-glutamine + H2O = L-glutamate + NH4(+) [RHEA:15889]
Step 1 of 3: carbamoyl-phosphate synthase (glutamine-hydrolyzing) (EC 6.3.5.5); carbamoyl-phosphate synthase (ammonia) (EC 6.3.4.16). Genes: carB (GCWU000342_00915, C4GAG4)
  hydrogencarbonate + L-glutamine + 2 ATP + H2O = carbamoyl phosphate + L-glutamate + 2 ADP + phosphate + 2 H(+) [RHEA:18633]
  hydrogencarbonate + NH4(+) + 2 ATP = carbamoyl phosphate + 2 ADP + phosphate + 2 H(+) [RHEA:18029]
Step 2 of 3: aspartate carbamoyltransferase (EC 2.1.3.2). Genes: pyrB (GCWU000342_00602, C4G9E9)
  carbamoyl phosphate + L-aspartate = N-carbamoyl-L-aspartate + phosphate + H(+) [RHEA:20013]
Step 3 of 3: dihydroorotase (EC 3.5.2.3). Genes: pyrC (GCWU000342_00108, C4G7X1)
  (S)-dihydroorotate + H2O = N-carbamoyl-L-aspartate + H(+) [RHEA:24296]

Sub-pathway: orotate from (S)-dihydroorotate (NAD(+) route)
Step 1 of 1: dihydroorotate dehydrogenase (NAD(+)) (EC 1.3.1.14). Genes: pyrD (GCWU000342_01406, C4GBV3)
  (S)-dihydroorotate + NAD(+) = orotate + NADH + H(+) [RHEA:13513]
  (S)-dihydroorotate + A = orotate + AH2 [RHEA:18073]

Sub-pathway: UMP from orotate
Step 1 of 2: orotate phosphoribosyltransferase (EC 2.4.2.10). Genes: pyrE (GCWU000342_01405, C4GBV2)
  orotidine 5'-phosphate + diphosphate = orotate + 5-phospho-alpha-D-ribose 1-diphosphate [RHEA:10380]
Step 2 of 2: orotidine-5'-phosphate decarboxylase (EC 4.1.1.23). Genes: pyrF (GCWU000342_01408, C4GBV5)
  orotidine 5'-phosphate + H(+) = UMP + CO2 [RHEA:11596]

Pathway: UMP biosynthesis via de novo pathway (pyrimidine metabolism) in Shuttleworthella satelles DSM 14600.
